GMP biosynthesis in Nocardia fluminea

Class: Purine metabolism. Proteins placed by automatic annotation (unreviewed entries).

Sub-pathway: GMP from XMP (L-Gln route)
Step 1 of 1: GMP synthase (glutamine-hydrolyzing) (EC 6.3.5.2). Genes: guaA (ATK86_2097, A0A2N3V809)
  XMP + L-glutamine + ATP + H2O = GMP + L-glutamate + AMP + diphosphate + 2 H(+) [RHEA:11680]
